Organism: Panicum virgatum
Source: PlantRegMap (part 2 of 4)
Method: promoter motif matches that lie in conserved elements or pass the FunTFBS conservation filter

Targets with a functional binding site (FunTFBS), continued:
Pavir.2NG399600, Pavir.J697600, Pavir.5NG148200, Pavir.7NG099600, Pavir.8KG300600, Pavir.6NG296800, Pavir.5KG202000, Pavir.2NG417200, Pavir.J287800, Pavir.6NG263700, Pavir.4KG329400, Pavir.9KG126000, Pavir.8NG141900, Pavir.5NG277100, Pavir.4NG204900, Pavir.8KG370300, Pavir.8NG032800, Pavir.9KG194000, Pavir.5KG338000, Pavir.4NG042600, Pavir.3NG022400, Pavir.2NG651100, Pavir.9KG188800, Pavir.7NG030100, Pavir.9NG170800,
Pavir.2KG304000, Pavir.7NG081300, Pavir.3KG469000, Pavir.5KG044100, Pavir.2NG392500, Pavir.5KG731500, Pavir.1NG041400, Pavir.5KG213000, Pavir.1KG132200, Pavir.2KG289000, Pavir.1KG058900, Pavir.6NG137800, Pavir.7NG014300, Pavir.2NG073500, Pavir.8KG230800, Pavir.7KG313900, Pavir.3KG146400, Pavir.5KG073200, Pavir.9KG232300, Pavir.2NG033400, Pavir.3NG098600, Pavir.8KG082500, Pavir.1KG418400, Pavir.8KG082200, Pavir.5KG062200,
Pavir.9NG211300, Pavir.5KG729200, Pavir.6KG106100, Pavir.2NG142300, Pavir.9KG116000, Pavir.8NG068000, Pavir.3NG278900, Pavir.1NG521000, Pavir.2KG040100, Pavir.1KG233500, Pavir.5KG307200, Pavir.2NG409700, Pavir.9NG571000, Pavir.9NG645400, Pavir.3NG263000, Pavir.1KG538900, Pavir.4KG231500, Pavir.J504400, Pavir.2KG190100, Pavir.2KG423800, Pavir.1KG480600, Pavir.2KG485200, Pavir.3KG333700, Pavir.5KG604000, Pavir.1NG070500,
Pavir.8NG054300, Pavir.4KG140400, Pavir.7NG140600, Pavir.J741200, Pavir.1NG030400, Pavir.5KG097900, Pavir.9NG469200, Pavir.J043100, Pavir.J570500, Pavir.1KG438000, Pavir.5KG742500, Pavir.4NG069900, Pavir.9NG761600, Pavir.2NG582700, Pavir.1KG296900, Pavir.3NG112600, Pavir.9KG215500, Pavir.2KG066700, Pavir.9NG571100, Pavir.1NG383100, Pavir.3NG316700, Pavir.5KG076300, Pavir.1KG557300, Pavir.6NG024000, Pavir.1NG551100,
Pavir.6KG173400, Pavir.8KG117300, Pavir.J703700, Pavir.7KG204900, Pavir.3NG276400, Pavir.1NG406700, Pavir.5KG411300, Pavir.5NG098900, Pavir.3KG434600, Pavir.3NG023200, Pavir.9NG761500, Pavir.3NG219600, Pavir.J568400, Pavir.9NG618600, Pavir.1NG302600, Pavir.9KG644300, Pavir.2KG511500, Pavir.5KG434200, Pavir.2NG125300, Pavir.9KG353100, Pavir.6NG137600, Pavir.5KG008600, Pavir.5NG164100, Pavir.4NG223600, Pavir.2NG414600,
Pavir.9NG656600, Pavir.7KG178300, Pavir.7NG226900, Pavir.5KG354000, Pavir.7KG347400, Pavir.1KG360400, Pavir.3KG144700, Pavir.4KG184100, Pavir.2NG125000, Pavir.1NG043000, Pavir.2NG342700, Pavir.1KG282800, Pavir.9NG494400, Pavir.5KG566300, Pavir.4NG197500, Pavir.5NG123000, Pavir.2NG079700, Pavir.3NG218700, Pavir.4NG042400, Pavir.9KG519200, Pavir.4KG244600, Pavir.9NG787700, Pavir.5KG517100, Pavir.4NG333800, Pavir.3KG195700,
Pavir.J357000, Pavir.2NG044500, Pavir.3NG152700, Pavir.6KG165000, Pavir.5KG294700, Pavir.6NG055300, Pavir.5KG672200, Pavir.3NG289200, Pavir.5KG669800, Pavir.9NG296300, Pavir.3NG282800, Pavir.J515700, Pavir.5NG150300, Pavir.2KG138900, Pavir.7KG416900, Pavir.4NG075300, Pavir.9NG330300, Pavir.9NG636800, Pavir.7NG326000, Pavir.6KG135500, Pavir.2KG262500, Pavir.9NG584500, Pavir.1NG385000, Pavir.6KG296700, Pavir.2NG597600,
Pavir.J581000, Pavir.7KG322100, Pavir.9KG427200, Pavir.1KG554200, Pavir.6NG126700, Pavir.1KG407000, Pavir.5KG549500, Pavir.5KG713200, Pavir.9KG087900, Pavir.1KG115300, Pavir.1KG220400, Pavir.9NG193700, Pavir.J504500, Pavir.8NG187100, Pavir.3NG247800, Pavir.3KG322800, Pavir.5KG385900, Pavir.5NG605000, Pavir.8NG206000, Pavir.3KG487700, Pavir.2KG502200, Pavir.4KG343600, Pavir.7KG217300, Pavir.5NG082500, Pavir.9NG712300,
Pavir.9KG561700, Pavir.5KG395900, Pavir.3NG112900, Pavir.3KG488000, Pavir.4KG092900, Pavir.3KG005000, Pavir.1NG300100, Pavir.J470800, Pavir.5NG132300, Pavir.9NG111000, Pavir.5KG230800, Pavir.5KG405500, Pavir.8KG364300, Pavir.1NG471500, Pavir.9NG479000, Pavir.6NG059500, Pavir.9NG099800, Pavir.J461400, Pavir.1NG314800, Pavir.3NG213100, Pavir.1NG387400, Pavir.7KG092600, Pavir.5KG399800, Pavir.3NG016700, Pavir.6KG360800

Targets with a motif in a conserved element (4950):
Pavir.5NG459100, Pavir.2NG417900, Pavir.5NG527100, Pavir.6KG333300, Pavir.1KG394700, Pavir.4NG060000, Pavir.9NG152900, Pavir.4NG079200, Pavir.J425200, Pavir.6KG261500, Pavir.1KG539000, Pavir.3NG146100, Pavir.5NG046400, Pavir.2KG162300, Pavir.9KG073700, Pavir.6NG352900, Pavir.5NG343600, Pavir.1NG561400, Pavir.1KG384900, Pavir.9KG201400, Pavir.3NG002000, Pavir.6KG269100, Pavir.1KG313700, Pavir.9NG012400, Pavir.8NG346600,
Pavir.7NG159800, Pavir.4NG003600, Pavir.5KG266200, Pavir.5NG170500, Pavir.4KG020700, Pavir.J485200, Pavir.3NG021000, Pavir.2KG427000, Pavir.5KG010800, Pavir.4KG196000, Pavir.9KG499800, Pavir.J483700, Pavir.4NG279100, Pavir.J528800, Pavir.2NG054200, Pavir.5NG622300, Pavir.5KG675800, Pavir.9NG074700, Pavir.4NG146700, Pavir.4NG154700, Pavir.8KG007100, Pavir.5KG475400, Pavir.6KG205300, Pavir.5NG071600, Pavir.6KG247900,
Pavir.5NG286100, Pavir.2KG247300, Pavir.J159200, Pavir.1KG349500, Pavir.5KG636900, Pavir.2NG076300, Pavir.2KG054100, Pavir.2KG356900, Pavir.4NG094000, Pavir.7NG408400, Pavir.5KG114000, Pavir.3KG310500, Pavir.5NG328300, Pavir.6NG019500, Pavir.1KG469400, Pavir.5NG614500, Pavir.J162700, Pavir.4KG075500, Pavir.J583200, Pavir.4KG157900, Pavir.5KG596600, Pavir.9NG177000, Pavir.2KG385100, Pavir.9KG450100, Pavir.2NG567900,
Pavir.5KG500500, Pavir.2NG195600, Pavir.2NG490100, Pavir.1NG459500, Pavir.2NG221100, Pavir.5KG741200, Pavir.3KG411300, Pavir.5NG239100, Pavir.4KG282500, Pavir.5KG604200, Pavir.9NG150900, Pavir.5KG690400, Pavir.1KG553300, Pavir.4KG037000, Pavir.5KG781800, Pavir.1KG412500, Pavir.1KG050300, Pavir.6NG001600, Pavir.6NG296500, Pavir.6KG376200, Pavir.5NG444200, Pavir.3NG220900, Pavir.9NG084300, Pavir.9KG006200, Pavir.9NG171700,
Pavir.5NG477000, Pavir.9KG589900, Pavir.6NG274700, Pavir.6KG191400, Pavir.3NG311200, Pavir.J166500, Pavir.J197400, Pavir.2NG059800, Pavir.7NG374400, Pavir.2NG613400, Pavir.2NG582500, Pavir.2KG160600, Pavir.7KG383900, Pavir.7NG345300, Pavir.4NG281400, Pavir.J060000, Pavir.9KG504600, Pavir.2KG467400, Pavir.7KG076600, Pavir.7KG285100, Pavir.5KG214700, Pavir.1KG444900, Pavir.4NG268800, Pavir.7KG405600, Pavir.J738500,
Pavir.J311000, Pavir.6KG374800, Pavir.1KG145600, Pavir.1NG456100, Pavir.1NG451300, Pavir.4KG304000, Pavir.5KG484200, Pavir.9NG243000, Pavir.5KG315600, Pavir.J431400, Pavir.4NG202800, Pavir.9NG045100, Pavir.2NG488300, Pavir.2NG535900, Pavir.9NG731200, Pavir.7KG408600, Pavir.5NG102700, Pavir.7NG193700, Pavir.2KG143400, Pavir.7KG306000, Pavir.2NG434200, Pavir.7NG430600, Pavir.1NG222900, Pavir.1KG393900, Pavir.3KG559500,
Pavir.1KG032100, Pavir.2NG543000, Pavir.9NG277700, Pavir.8NG093000, Pavir.5NG630500, Pavir.2KG578900, Pavir.5NG171600, Pavir.J208400, Pavir.5NG028100, Pavir.1NG411300, Pavir.5KG763000, Pavir.2NG321800, Pavir.9NG146100, Pavir.6NG096200, Pavir.5NG557600, Pavir.7NG265900, Pavir.9NG797900, Pavir.J402100, Pavir.5KG653800, Pavir.3KG194900, Pavir.9NG030800, Pavir.9NG584700, Pavir.2KG271000, Pavir.2NG629600, Pavir.1NG440700,
Pavir.8NG003100, Pavir.2NG161300, Pavir.J230300, Pavir.6NG038500, Pavir.3KG214000, Pavir.4KG333900, Pavir.4KG001100, Pavir.8KG179000, Pavir.J562400, Pavir.7KG158400, Pavir.9NG241300, Pavir.3KG035100, Pavir.J576700, Pavir.9NG826000, Pavir.9NG036400, Pavir.1KG493400, Pavir.9NG803900, Pavir.3NG071500, Pavir.2NG081100, Pavir.3NG176100, Pavir.3KG301800, Pavir.5KG164000, Pavir.3KG405900, Pavir.1KG019800, Pavir.6KG413000,
Pavir.2KG379500, Pavir.7NG274100, Pavir.5KG223200, Pavir.5KG509700, Pavir.2KG118800, Pavir.6KG265100, Pavir.5NG300500, Pavir.7KG259300, Pavir.1NG428500, Pavir.6NG284300, Pavir.9KG595100, Pavir.9KG392500, Pavir.5KG414200, Pavir.6NG034800, Pavir.6NG331300, Pavir.8NG116800, Pavir.5KG089600, Pavir.1KG092600, Pavir.6KG069200, Pavir.3KG296300, Pavir.9KG416700, Pavir.3KG185600, Pavir.5NG526400, Pavir.2NG588300, Pavir.3NG023300,
Pavir.9NG231800, Pavir.1NG262700, Pavir.5NG278200, Pavir.9KG361200, Pavir.5KG173100, Pavir.8KG116500, Pavir.6KG065800, Pavir.1NG488800, Pavir.9NG155700, Pavir.2KG448200, Pavir.4NG243000, Pavir.1NG028000, Pavir.6NG326400, Pavir.9NG470100, Pavir.5KG563200, Pavir.8KG257700, Pavir.9NG170900, Pavir.3NG286700, Pavir.9KG479800, Pavir.7KG374900, Pavir.1NG211500, Pavir.4KG094400, Pavir.J346500, Pavir.7NG330700, Pavir.J213800,
Pavir.5KG323100, Pavir.5NG035300, Pavir.8KG005800, Pavir.1NG394000, Pavir.7NG277800, Pavir.4KG107600, Pavir.J462400, Pavir.2KG010600, Pavir.1KG327900, Pavir.9KG359500, Pavir.3NG053400, Pavir.8NG148100, Pavir.5KG723200, Pavir.5KG181300, Pavir.9NG170500, Pavir.5NG245100, Pavir.1NG030900, Pavir.5KG052300, Pavir.9KG635600, Pavir.5KG228000, Pavir.6NG109700, Pavir.5NG585600, Pavir.9NG321600, Pavir.9NG449600, Pavir.3NG314400,
Pavir.J575500, Pavir.6NG097200, Pavir.3KG504700, Pavir.J073700, Pavir.5NG618800, Pavir.7KG331000, Pavir.2NG285800, Pavir.4KG062100, Pavir.6NG038400, Pavir.9NG617700, Pavir.J220300, Pavir.5KG566000, Pavir.5KG289100, Pavir.4NG197800, Pavir.5KG598600, Pavir.1KG511300, Pavir.1NG032000, Pavir.2NG333800, Pavir.8NG157600, Pavir.J221800, Pavir.3KG066000, Pavir.5NG106300, Pavir.1KG035300, Pavir.5NG199800, Pavir.6NG276500,
Pavir.3KG507100, Pavir.1KG335100, Pavir.J639500, Pavir.9KG648800, Pavir.5NG384100, Pavir.9NG826900, Pavir.6NG253600, Pavir.5NG066000, Pavir.2NG363600, Pavir.1NG033100, Pavir.5NG297700, Pavir.8NG236100, Pavir.J583600, Pavir.2NG295100, Pavir.7NG363000, Pavir.2NG103700, Pavir.9NG341600, Pavir.J519500, Pavir.9NG729700, Pavir.3KG155600, Pavir.9KG159600, Pavir.6NG288100, Pavir.1KG120200, Pavir.1KG008700, Pavir.7KG220000,
Pavir.9NG567200, Pavir.1NG468000, Pavir.5KG315500, Pavir.3KG157000, Pavir.J266800, Pavir.5NG328200, Pavir.9NG783700, Pavir.1KG540600, Pavir.4NG322800, Pavir.4KG199400, Pavir.8KG258100, Pavir.2KG571100, Pavir.9KG466700, Pavir.J425300, Pavir.3NG053000, Pavir.3NG100500, Pavir.6NG235000, Pavir.2NG193200, Pavir.7KG161100, Pavir.J285900, Pavir.8KG396700, Pavir.5KG031600, Pavir.2NG026900, Pavir.9KG589000, Pavir.2NG518500,
Pavir.J038100, Pavir.3KG299200, Pavir.5KG633300, Pavir.J246200, Pavir.2KG134600, Pavir.2NG348300, Pavir.1NG390800, Pavir.6NG243800, Pavir.2NG482500, Pavir.5NG634600, Pavir.1NG509500, Pavir.9NG261500, Pavir.7KG072400, Pavir.1NG225500, Pavir.5NG507000, Pavir.3KG175800, Pavir.9NG058600, Pavir.6KG326900, Pavir.6NG021600, Pavir.6KG119000, Pavir.3NG103500, Pavir.9NG831000, Pavir.9NG708100, Pavir.9NG276100, Pavir.5NG066700,
Pavir.3KG371500, Pavir.2NG126100, Pavir.6NG250200, Pavir.6KG095300, Pavir.2KG227600, Pavir.3KG356600, Pavir.3KG366500, Pavir.4KG068500, Pavir.8KG310400, Pavir.9KG087100, Pavir.3KG079800, Pavir.9NG078700, Pavir.9KG041200, Pavir.8NG125900, Pavir.5KG011100, Pavir.2NG369300, Pavir.5KG096000, Pavir.4NG285200, Pavir.1NG424600, Pavir.8KG310500, Pavir.3KG120300, Pavir.5KG569400, Pavir.6NG143600, Pavir.9NG283500, Pavir.4NG239600,
Pavir.J358200, Pavir.2KG402800, Pavir.3KG156800, Pavir.2KG425700, Pavir.1NG500300, Pavir.9NG616800, Pavir.5NG605100, Pavir.9NG480600, Pavir.1KG235900, Pavir.J597000, Pavir.7KG145200, Pavir.7NG143800, Pavir.2KG397100, Pavir.2KG085700, Pavir.5NG603100, Pavir.4KG239600, Pavir.2KG454800, Pavir.J207600, Pavir.9KG552800, Pavir.J322100, Pavir.2NG590900, Pavir.5KG728900, Pavir.1KG543600, Pavir.7NG360400, Pavir.3NG186100,
Pavir.6NG034000, Pavir.2KG063400, Pavir.9NG465400, Pavir.8KG035100, Pavir.9NG220300, Pavir.4NG212900, Pavir.7KG391000, Pavir.4KG154100, Pavir.1NG038300, Pavir.9KG566400, Pavir.8KG359900, Pavir.9NG578300, Pavir.9NG320400, Pavir.1KG447500, Pavir.6NG114700, Pavir.8NG216700, Pavir.5NG244100, Pavir.9NG181200, Pavir.J736500, Pavir.5NG182900, Pavir.6NG033900, Pavir.8NG060700, Pavir.6NG004900, Pavir.8NG298400, Pavir.9KG594500,
Pavir.6KG337400, Pavir.8KG375300, Pavir.5KG386000, Pavir.9NG071900, Pavir.J417000, Pavir.6KG175200, Pavir.9NG220200, Pavir.5KG437800, Pavir.2NG639400, Pavir.2NG137500, Pavir.5NG035200, Pavir.7KG059800, Pavir.9KG198600, Pavir.7NG247200, Pavir.5NG626200, Pavir.1NG404700, Pavir.5KG276900, Pavir.6KG312400, Pavir.2KG117800, Pavir.9KG308100, Pavir.3NG110400, Pavir.5NG634000, Pavir.J613900, Pavir.5NG077100, Pavir.3NG142000,
Pavir.9KG474300, Pavir.4NG104000, Pavir.1NG439700, Pavir.1KG314200, Pavir.6NG242000, Pavir.2KG441800, Pavir.9NG221900, Pavir.6KG127400, Pavir.1NG511800, Pavir.6KG224600, Pavir.2KG374000, Pavir.J028500, Pavir.8NG015100, Pavir.7KG412600, Pavir.J699500, Pavir.J567300, Pavir.2KG491100, Pavir.9NG606200, Pavir.J600300, Pavir.9NG855100, Pavir.2NG391800, Pavir.1NG409100, Pavir.6KG044000, Pavir.2KG073100, Pavir.5KG710700,
Pavir.2NG599200, Pavir.5NG112600, Pavir.9NG028100, Pavir.9KG169100, Pavir.4NG281600, Pavir.1NG291300, Pavir.4NG190200, Pavir.9KG625100, Pavir.7NG337800, Pavir.2KG101200, Pavir.4NG070100, Pavir.3NG084500, Pavir.9NG251200, Pavir.6NG295800, Pavir.1NG324900, Pavir.J500200, Pavir.4NG288700, Pavir.3NG292300, Pavir.1NG057900, Pavir.1NG341000, Pavir.5NG528100, Pavir.5NG383700, Pavir.2NG586900, Pavir.3NG054800, Pavir.6NG109400,
Pavir.6NG365300, Pavir.4KG020800, Pavir.4NG073300, Pavir.1KG048200, Pavir.9KG198500, Pavir.5KG667600, Pavir.9KG173100, Pavir.1NG372000, Pavir.9NG307000, Pavir.6NG314700, Pavir.1KG536800, Pavir.9NG717500, Pavir.2NG168100, Pavir.1KG387200, Pavir.9KG634600, Pavir.4KG287700, Pavir.2NG197400, Pavir.5KG571500, Pavir.3KG457900, Pavir.9NG592100, Pavir.2NG387400, Pavir.6KG205200, Pavir.5NG079300, Pavir.9KG349100, Pavir.8KG034500,
Pavir.3KG079700, Pavir.3NG197200, Pavir.J535200, Pavir.4KG113600, Pavir.5NG024700, Pavir.9KG053200, Pavir.6NG303900, Pavir.8KG251300, Pavir.8NG271800, Pavir.5KG186600, Pavir.3KG544100, Pavir.4KG152600, Pavir.3KG311000, Pavir.5NG491000, Pavir.J090600, Pavir.2NG447600, Pavir.3NG284600, Pavir.1KG024100, Pavir.1NG109100, Pavir.5KG767600, Pavir.1NG192100, Pavir.1NG408300, Pavir.9NG042000, Pavir.3NG319100, Pavir.5NG016900,
Pavir.5KG317600, Pavir.6KG406500, Pavir.6KG342400, Pavir.5NG071700, Pavir.1NG487100, Pavir.1NG217800, Pavir.6KG050700, Pavir.3KG213800, Pavir.8KG049100, Pavir.J204200, Pavir.1KG504700, Pavir.1KG295700, Pavir.9KG510700, Pavir.2NG041500, Pavir.9KG056400, Pavir.1NG106000, Pavir.9KG197200, Pavir.9NG151300, Pavir.6KG316200, Pavir.J453300, Pavir.J504600, Pavir.9KG565300, Pavir.9KG099500, Pavir.5NG561600, Pavir.5NG360200,
Pavir.9KG099700, Pavir.2KG414100, Pavir.J547200, Pavir.9NG171000, Pavir.9KG264000, Pavir.1NG381300, Pavir.3NG304100, Pavir.1KG241000, Pavir.2KG501000, Pavir.2NG488400, Pavir.9KG592300, Pavir.2NG321400, Pavir.2NG624000, Pavir.8KG087700, Pavir.9NG445600, Pavir.9KG030000, Pavir.9KG075500, Pavir.3NG299500, Pavir.8KG199800, Pavir.9NG626900, Pavir.4NG035900, Pavir.5KG553200, Pavir.7KG246400, Pavir.J050400, Pavir.2NG342100,
Pavir.6NG061800, Pavir.J485100, Pavir.7NG223200, Pavir.9NG120200, Pavir.3NG059300, Pavir.2NG118800, Pavir.6NG352600, Pavir.2NG488000, Pavir.6KG258700, Pavir.8KG240900, Pavir.4KG309700, Pavir.9NG285900, Pavir.8NG279100, Pavir.5NG414600, Pavir.5NG246300, Pavir.5KG155600, Pavir.5KG570700, Pavir.J151000, Pavir.7KG413600, Pavir.9KG565600, Pavir.2KG555200, Pavir.9NG736900, Pavir.5KG233400, Pavir.2KG247600, Pavir.2NG142000,
Pavir.2NG165300, Pavir.7KG245500, Pavir.1NG263100, Pavir.8NG199900, Pavir.9NG435000, Pavir.5KG046300, Pavir.8NG197800, Pavir.6KG360000, Pavir.2NG199400, Pavir.9NG553800, Pavir.J238900, Pavir.J627200, Pavir.5KG359500, Pavir.7NG292000, Pavir.9NG628500, Pavir.6KG411800, Pavir.5KG098000, Pavir.5NG145800, Pavir.2NG484900, Pavir.3NG226600, Pavir.1KG209900, Pavir.7NG130600, Pavir.J106600, Pavir.9KG606900, Pavir.J440700,
Pavir.2KG587600, Pavir.7NG269000, Pavir.5KG626500, Pavir.1NG374400, Pavir.3NG309600, Pavir.5KG001400, Pavir.1NG079200, Pavir.1NG546400, Pavir.2NG099000, Pavir.2NG443800, Pavir.2NG616700, Pavir.5NG496700, Pavir.J271500, Pavir.8NG093100, Pavir.5NG071200, Pavir.8NG251700, Pavir.8KG395800, Pavir.2NG031800, Pavir.9NG714000, Pavir.7KG206500, Pavir.5KG449300, Pavir.7KG294200, Pavir.4KG253300, Pavir.2NG290800, Pavir.1NG417600,
Pavir.5NG549900, Pavir.5KG358300, Pavir.5NG535800, Pavir.1KG117200, Pavir.3KG477100, Pavir.1KG072000, Pavir.6NG280100, Pavir.3NG260600, Pavir.2KG537200, Pavir.2NG511100, Pavir.3KG416000, Pavir.9NG747500, Pavir.J577900, Pavir.3KG017300, Pavir.J450700, Pavir.J379200, Pavir.3KG537500, Pavir.8NG117800, Pavir.4KG374700, Pavir.6KG374700, Pavir.6KG121000, Pavir.3KG159900, Pavir.5KG418600, Pavir.3KG302400, Pavir.2NG159600,
Pavir.4NG039100, Pavir.3KG405200, Pavir.2NG640400, Pavir.3KG541700, Pavir.3KG295900, Pavir.5NG407500, Pavir.5NG507600, Pavir.J349800, Pavir.9NG335900, Pavir.7NG239300, Pavir.5KG096300, Pavir.J495600, Pavir.3KG529300, Pavir.9NG051100, Pavir.7NG321800, Pavir.9KG484100, Pavir.4NG187900, Pavir.5KG612500, Pavir.7KG293800, Pavir.4NG215400, Pavir.9KG585300, Pavir.3KG343200, Pavir.2NG054800, Pavir.9NG396400, Pavir.J405200,
Pavir.2NG636800, Pavir.1NG555900, Pavir.7KG323200, Pavir.6NG001400, Pavir.4NG076600, Pavir.1NG414400, Pavir.5KG746500, Pavir.5KG732000, Pavir.3NG137500, Pavir.6KG410500, Pavir.3KG022300, Pavir.5NG457500, Pavir.8KG063100, Pavir.1NG175200, Pavir.2NG391700, Pavir.9KG407000, Pavir.5NG061500, Pavir.9KG529600, Pavir.6KG204400, Pavir.9NG268400, Pavir.6NG046700, Pavir.3KG302500, Pavir.5KG062700, Pavir.4NG204000, Pavir.5NG604900,
Pavir.9NG026000, Pavir.9KG470800, Pavir.3KG430900, Pavir.3KG552100, Pavir.7KG310400, Pavir.5KG265300, Pavir.9KG358900, Pavir.4KG333300, Pavir.3KG275600, Pavir.3KG514200, Pavir.5KG202500, Pavir.9NG664600, Pavir.5NG055100, Pavir.2KG135400, Pavir.7KG307200, Pavir.2KG134300, Pavir.3NG113500, Pavir.J202500, Pavir.J230800, Pavir.1KG044400, Pavir.J269400, Pavir.9NG474400, Pavir.5NG174500, Pavir.3KG444400, Pavir.9NG498300,
Pavir.8NG228300, Pavir.3KG366300, Pavir.5KG418400, Pavir.5KG539700, Pavir.9NG680500, Pavir.J469300, Pavir.6KG269200, Pavir.2KG043000, Pavir.2KG154900, Pavir.2KG455700, Pavir.2KG386700, Pavir.J510000, Pavir.9KG084600, Pavir.8KG345100, Pavir.2NG287200, Pavir.7KG158500, Pavir.3KG027800, Pavir.7KG234700, Pavir.2NG163400, Pavir.3KG552500, Pavir.5KG417300, Pavir.J233800, Pavir.9NG384300, Pavir.9KG038800, Pavir.7KG122800,
Pavir.1KG121200, Pavir.4NG079800, Pavir.4KG305600, Pavir.9KG222800, Pavir.3KG258700, Pavir.5KG529000, Pavir.2KG469800, Pavir.4KG350000, Pavir.J328400, Pavir.3KG399700, Pavir.5NG552800, Pavir.J203300, Pavir.6KG128100, Pavir.5NG571500, Pavir.3NG074300, Pavir.5NG032700, Pavir.9NG533500, Pavir.8NG336000, Pavir.2NG543400, Pavir.7NG258900, Pavir.9NG773200, Pavir.1NG181600, Pavir.1KG545900, Pavir.5KG634600, Pavir.J491100,
Pavir.9NG401100, Pavir.3KG090100, Pavir.9KG214700, Pavir.5NG086000, Pavir.2KG511600, Pavir.1NG487000, Pavir.7KG041700, Pavir.5KG300500, Pavir.9NG465300, Pavir.5NG479100, Pavir.1NG377600, Pavir.1NG382900, Pavir.5NG603000, Pavir.9NG705400, Pavir.6KG415800, Pavir.9KG398200, Pavir.4KG385400, Pavir.9NG359700, Pavir.4KG018000, Pavir.4KG383300, Pavir.9NG513200, Pavir.7NG047100, Pavir.9NG118600, Pavir.J293300, Pavir.1NG073000,
Pavir.2NG372000, Pavir.6NG281500, Pavir.5NG565800, Pavir.9NG763200, Pavir.J406100, Pavir.1NG303800, Pavir.8KG181900, Pavir.3NG077200, Pavir.3KG298200, Pavir.5KG147100, Pavir.6NG145500, Pavir.1NG479100, Pavir.9NG354000, Pavir.7KG310900, Pavir.6KG362000, Pavir.3NG187100, Pavir.9KG357900, Pavir.3KG352900, Pavir.2NG172000, Pavir.J368700, Pavir.5KG341800, Pavir.1KG360300, Pavir.6NG352200, Pavir.5NG003000, Pavir.3KG539900,
Pavir.1NG047500, Pavir.5KG561000, Pavir.2NG488100, Pavir.6KG403000, Pavir.4NG062600, Pavir.5NG160300, Pavir.9NG658200, Pavir.6NG339200, Pavir.1NG140900, Pavir.2KG518700, Pavir.3KG476500, Pavir.6KG309300, Pavir.6KG169900, Pavir.1NG352400, Pavir.2NG642600, Pavir.9KG597200, Pavir.7KG133800, Pavir.9NG251300, Pavir.9NG834300, Pavir.1NG036400, Pavir.7KG257700, Pavir.5KG763500, Pavir.5KG080800, Pavir.5KG484800, Pavir.6KG037600,
Pavir.5NG344600, Pavir.6NG339800, Pavir.9NG203500, Pavir.5KG011400, Pavir.5KG633800, Pavir.4KG206600, Pavir.6NG059300, Pavir.9KG038400, Pavir.1NG444900, Pavir.5NG346800, Pavir.4NG292900, Pavir.1NG054800, Pavir.3KG124100, Pavir.5NG531200, Pavir.9NG779800, Pavir.2NG108500, Pavir.3KG496500, Pavir.1KG447600, Pavir.5NG571000, Pavir.7KG223000, Pavir.2KG051800, Pavir.5KG755300, Pavir.2NG578700, Pavir.5NG493900, Pavir.7KG289100,
Pavir.9KG575200, Pavir.7KG295400, Pavir.J213600, Pavir.6NG092100, Pavir.9KG474100, Pavir.4KG384100, Pavir.1KG510100, Pavir.2KG201000, Pavir.J586000, Pavir.4NG333000, Pavir.5NG036200, Pavir.2NG304700, Pavir.J304700, Pavir.5KG600500, Pavir.6KG032800, Pavir.2NG517200, Pavir.2KG570100, Pavir.1KG091500, Pavir.6NG025700, Pavir.J597600, Pavir.4KG384200, Pavir.1KG030800, Pavir.3KG338700, Pavir.9NG539800, Pavir.5NG393700,
Pavir.7KG138900, Pavir.9NG807300, Pavir.5NG195900, Pavir.6KG324500, Pavir.9KG122500, Pavir.9NG416500, Pavir.5KG058300, Pavir.3KG309800, Pavir.9KG406800, Pavir.7KG434200, Pavir.9NG469100, Pavir.3KG445000, Pavir.9NG635600, Pavir.6KG368200, Pavir.6KG136500, Pavir.7KG084800, Pavir.4NG200100, Pavir.2NG429400, Pavir.3KG103500, Pavir.5NG605900, Pavir.7NG383100, Pavir.6NG298900, Pavir.2NG276800, Pavir.1NG047600, Pavir.8KG116900,
Pavir.9NG128400, Pavir.6KG302600, Pavir.2KG386500, Pavir.5KG558300, Pavir.3KG537800, Pavir.2NG489200, Pavir.J562800, Pavir.J050800, Pavir.1KG176000, Pavir.7NG088000, Pavir.9KG566900, Pavir.2NG211200, Pavir.4KG053400, Pavir.7NG278500, Pavir.9NG027600, Pavir.1NG523400, Pavir.3NG188400, Pavir.9KG425600, Pavir.5NG551300, Pavir.5NG018400, Pavir.1NG187700, Pavir.5KG218900, Pavir.5NG204800, Pavir.3KG471100, Pavir.J051200,
Pavir.3KG129000, Pavir.J187500, Pavir.9KG026200, Pavir.9NG456500, Pavir.1KG439200, Pavir.J668800, Pavir.J295800, Pavir.9KG226000, Pavir.3KG253000, Pavir.5NG149000, Pavir.2KG066400, Pavir.5NG455600, Pavir.1NG377900, Pavir.5NG098200, Pavir.3KG207100, Pavir.5NG335900, Pavir.8NG012700, Pavir.5KG149400, Pavir.8KG062000, Pavir.6KG344000, Pavir.8KG134500, Pavir.4KG003000, Pavir.9KG643900, Pavir.3KG324000, Pavir.3KG477800,
Pavir.9KG066100, Pavir.5KG456800, Pavir.7NG223300, Pavir.9NG327300, Pavir.6KG127300, Pavir.9KG506600, Pavir.3NG026400, Pavir.9KG564800, Pavir.3KG548900, Pavir.2KG204900, Pavir.1NG060600, Pavir.6KG043700, Pavir.5NG617500, Pavir.9NG731100, Pavir.J260900, Pavir.4NG228400, Pavir.1NG495200, Pavir.9KG438700, Pavir.9NG261800, Pavir.J390100, Pavir.J755700, Pavir.3NG314500, Pavir.7KG292300, Pavir.4NG129200, Pavir.1NG025600,
Pavir.3NG093000, Pavir.9NG112800, Pavir.8NG209800, Pavir.1KG014500, Pavir.2NG199800, Pavir.5NG560400, Pavir.4NG184900, Pavir.6NG046800, Pavir.5NG155700, Pavir.6NG036600, Pavir.5NG538700, Pavir.2KG243400, Pavir.5NG048400, Pavir.7NG256800, Pavir.J553400, Pavir.7NG108600, Pavir.9NG157000, Pavir.1NG391900, Pavir.9NG766500, Pavir.1NG083500, Pavir.4KG369500, Pavir.1NG276700, Pavir.4NG291300, Pavir.J432800, Pavir.5KG114200,
Pavir.1KG443400, Pavir.9KG621000, Pavir.8KG169000, Pavir.5NG597900, Pavir.7NG324900, Pavir.7KG007100, Pavir.5KG768700, Pavir.J075600, Pavir.1NG087100, Pavir.J347200, Pavir.8KG121900, Pavir.4NG254400, Pavir.2KG524900, Pavir.8NG118300, Pavir.2KG198700, Pavir.4KG316400, Pavir.9KG589100, Pavir.5NG611700, Pavir.2NG218200, Pavir.8KG188100, Pavir.9NG570500, Pavir.6NG340600, Pavir.2NG419900, Pavir.2NG323600, Pavir.1KG034700,
Pavir.2NG062800, Pavir.5KG202600, Pavir.6KG337800, Pavir.1KG309600, Pavir.1NG486100, Pavir.9KG341500, Pavir.9NG590700, Pavir.9KG233100, Pavir.5NG003600, Pavir.2NG449000, Pavir.2KG526100, Pavir.4NG090400, Pavir.1NG382100, Pavir.9NG254800, Pavir.1KG178400, Pavir.2NG490400, Pavir.1KG265700, Pavir.6NG362000, Pavir.8NG118200, Pavir.5KG152500, Pavir.5KG300100, Pavir.5KG390800, Pavir.9NG028300, Pavir.9NG056100, Pavir.7KG029600,
Pavir.3KG302300, Pavir.7KG346900, Pavir.5KG659100, Pavir.6KG314100, Pavir.5NG408400, Pavir.5NG644900, Pavir.3KG111100, Pavir.5KG484100, Pavir.5KG320600, Pavir.9NG251100, Pavir.2KG137000, Pavir.5NG500200, Pavir.5KG026200, Pavir.2KG156800, Pavir.7KG171900, Pavir.7NG329900, Pavir.4KG373600, Pavir.6KG319000, Pavir.2KG063900, Pavir.9KG643800, Pavir.9NG239600, Pavir.9KG497300, Pavir.1KG227500, Pavir.7KG295900, Pavir.9KG098300,
Pavir.3KG117900, Pavir.1KG029500, Pavir.1NG565400, Pavir.3KG263100, Pavir.5NG135700, Pavir.9NG147400, Pavir.9KG635500, Pavir.5NG544300, Pavir.5NG199100, Pavir.1KG138500, Pavir.J422300, Pavir.1KG037300, Pavir.J277700, Pavir.5KG722700, Pavir.5KG056400, Pavir.5KG473500, Pavir.1NG112000, Pavir.5NG606500, Pavir.5KG093500, Pavir.2KG530500, Pavir.J306000, Pavir.5NG201000, Pavir.8NG135400, Pavir.4NG325000, Pavir.9NG760400,
Pavir.5KG383300, Pavir.3KG182300, Pavir.J007900, Pavir.9KG182300, Pavir.3NG255700, Pavir.7KG103000, Pavir.1NG561600, Pavir.2NG270900, Pavir.6KG311600, Pavir.2KG390900, Pavir.5KG464100, Pavir.1NG139600, Pavir.4KG382600, Pavir.8NG250200, Pavir.9NG841600, Pavir.5KG716500, Pavir.7KG264800, Pavir.2NG567000, Pavir.8NG300700, Pavir.5KG075000, Pavir.4KG366900, Pavir.7KG405900, Pavir.5KG544600, Pavir.6KG036000, Pavir.4NG327600,
Pavir.9NG212000, Pavir.9NG027500, Pavir.1NG259500, Pavir.1NG043200, Pavir.3KG322900, Pavir.4KG108300, Pavir.4NG238200, Pavir.J402300, Pavir.7NG288100, Pavir.2KG148400, Pavir.9NG827800, Pavir.2NG583900, Pavir.5NG549200, Pavir.5KG317900, Pavir.9NG615100, Pavir.6NG138400, Pavir.2KG543400, Pavir.4NG079700, Pavir.9NG224900, Pavir.2KG506500, Pavir.1NG464700, Pavir.5KG407900, Pavir.4KG057400, Pavir.5KG463400, Pavir.2NG093600,
Pavir.4KG357300, Pavir.2KG176500, Pavir.3KG559700, Pavir.5KG600600, Pavir.5KG380400, Pavir.7NG049900, Pavir.9KG456600, Pavir.5KG711300, Pavir.2NG577400, Pavir.2NG444700, Pavir.7NG332700, Pavir.3KG312700, Pavir.J569500, Pavir.9NG001600, Pavir.9NG133000, Pavir.2KG347400, Pavir.5NG432300, Pavir.3KG321500, Pavir.7KG350400, Pavir.5KG490700, Pavir.1NG534100, Pavir.7NG193100, Pavir.8NG217600, Pavir.2KG534600, Pavir.6NG283900,
Pavir.3KG301700, Pavir.1KG513900, Pavir.5KG390600, Pavir.5NG516800, Pavir.5KG138800, Pavir.2NG412700, Pavir.5KG603100, Pavir.1KG557200, Pavir.9KG173400, Pavir.6KG052900, Pavir.4NG284300, Pavir.4KG279600, Pavir.5KG725000, Pavir.3KG252400, Pavir.5NG108100, Pavir.8KG336000, Pavir.J503200, Pavir.5NG209900, Pavir.6NG300300, Pavir.J496900, Pavir.4KG409300, Pavir.4NG331900, Pavir.5KG197900, Pavir.7NG054500, Pavir.5NG584500,
Pavir.9NG095200, Pavir.4KG226000, Pavir.7NG025200, Pavir.9NG592200, Pavir.J400000, Pavir.1NG261600, Pavir.6KG248300, Pavir.1NG311400, Pavir.7NG113500, Pavir.7NG319600, Pavir.5NG205500, Pavir.1KG545100, Pavir.2NG283700, Pavir.8KG080200, Pavir.3KG276600, Pavir.5KG290300, Pavir.9NG188100, Pavir.1KG281100, Pavir.9NG146000, Pavir.7KG214900, Pavir.4NG286500, Pavir.1KG218300, Pavir.6KG356400, Pavir.2KG446500, Pavir.9NG628200,
Pavir.9NG062200, Pavir.7NG102700, Pavir.5NG572700, Pavir.5KG030300, Pavir.7KG168300, Pavir.2KG151600, Pavir.9NG560200, Pavir.5KG722400, Pavir.7NG185000, Pavir.2NG210400, Pavir.5NG344000, Pavir.7KG357400, Pavir.6NG137200, Pavir.5NG559300, Pavir.5NG096900, Pavir.9KG137500, Pavir.9KG205700, Pavir.1KG229400, Pavir.J553300, Pavir.5KG280400, Pavir.1NG485000, Pavir.3NG105400, Pavir.1NG472800, Pavir.7NG201200, Pavir.9KG592800,
Pavir.9KG302800, Pavir.5NG608800, Pavir.1NG063100, Pavir.7NG434600, Pavir.J335900, Pavir.5KG451100, Pavir.9NG745200, Pavir.1KG119800, Pavir.1NG457700, Pavir.2KG575100, Pavir.5KG556800, Pavir.4NG140300, Pavir.3KG307800, Pavir.9NG085500, Pavir.5NG277500, Pavir.5KG558400, Pavir.J595800, Pavir.3NG283400, Pavir.2KG087900, Pavir.5NG576800, Pavir.4NG108600, Pavir.9NG682400, Pavir.9NG042900, Pavir.1NG559200, Pavir.3KG033000,
Pavir.9NG043300, Pavir.4KG300300, Pavir.6KG391600, Pavir.9KG500300, Pavir.5KG671000, Pavir.8KG053600, Pavir.5NG229800, Pavir.5KG635000, Pavir.7KG120700, Pavir.5NG414200, Pavir.5NG404300, Pavir.5NG552200, Pavir.9NG259300, Pavir.J070500, Pavir.1KG002800, Pavir.4KG084900, Pavir.9KG497600, Pavir.6KG028000, Pavir.9NG781400, Pavir.5NG571600, Pavir.5NG528800, Pavir.7NG113400, Pavir.6NG269500, Pavir.4KG246400, Pavir.3KG208500,
Pavir.1NG401100, Pavir.9KG305100, Pavir.8NG043800, Pavir.4KG215900, Pavir.4NG190400, Pavir.2NG548800, Pavir.7KG314000, Pavir.3KG100400, Pavir.3NG328800, Pavir.J054500, Pavir.7KG178600, Pavir.9NG198200, Pavir.9KG132400, Pavir.4NG275300, Pavir.8NG009900, Pavir.7KG234600, Pavir.9NG050700, Pavir.1NG116500, Pavir.5KG366800, Pavir.8KG200500, Pavir.5KG491400, Pavir.9KG345900, Pavir.7KG320000, Pavir.5KG540700, Pavir.1KG412700,
Pavir.7NG099400, Pavir.3KG132000, Pavir.2KG231400, Pavir.2KG350000, Pavir.4NG333700, Pavir.8NG019700, Pavir.8NG327800, Pavir.8NG044500, Pavir.7KG020600, Pavir.9KG125900, Pavir.4NG166500, Pavir.9NG716600, Pavir.9NG239200, Pavir.2KG455400, Pavir.8KG268900, Pavir.1KG041500, Pavir.2KG260900, Pavir.9NG395600, Pavir.9NG077100, Pavir.1KG443500, Pavir.4KG289800, Pavir.5NG413700, Pavir.1KG515600, Pavir.7KG309000, Pavir.3KG253900,
Pavir.J207700, Pavir.5KG098700, Pavir.6NG066400, Pavir.2NG287100, Pavir.9NG184700, Pavir.9NG092100, Pavir.7KG380200, Pavir.1KG336100, Pavir.7NG344200, Pavir.1NG426400, Pavir.1NG215400, Pavir.4KG225700, Pavir.2KG380700, Pavir.8KG323300, Pavir.3KG535400, Pavir.9NG035000, Pavir.5NG122700, Pavir.1KG371700, Pavir.1NG520200, Pavir.J353700, Pavir.J410400, Pavir.3KG442900, Pavir.1NG475000, Pavir.J221400, Pavir.1NG307700,
Pavir.9NG592600, Pavir.1KG314000, Pavir.9NG016800, Pavir.5NG027900, Pavir.6KG415000, Pavir.1KG359300, Pavir.2KG297200, Pavir.4KG172100, Pavir.6NG267900, Pavir.9NG527300, Pavir.5NG480400, Pavir.1KG474400, Pavir.4KG325000, Pavir.9NG235500, Pavir.5NG048500, Pavir.4KG387000, Pavir.1NG029800, Pavir.2NG493000, Pavir.2NG442900, Pavir.5KG732500, Pavir.9NG438100, Pavir.4KG043200, Pavir.3KG114200, Pavir.J716700, Pavir.7NG322600,
Pavir.9KG404600, Pavir.5KG361700, Pavir.9NG114200, Pavir.2NG289800, Pavir.8NG051100, Pavir.3KG375600, Pavir.5NG157000, Pavir.3KG425000, Pavir.2KG559800, Pavir.5KG196900, Pavir.9NG027400, Pavir.1NG513700, Pavir.5KG173200, Pavir.9NG669700, Pavir.2NG494900, Pavir.1NG559500, Pavir.5KG706100, Pavir.1NG060000, Pavir.1KG527700, Pavir.1NG424700, Pavir.6KG054500, Pavir.4KG171600, Pavir.6NG030900, Pavir.1KG504300, Pavir.9KG029100

Regulon: Pavir.9NG288100 targets
